EMBL GEMs Facklamia miroungae ATCC BAA 466: Transport, Inner Membrane
Organism: Facklamia miroungae ATCC BAA 466
44 reactions and 16 genes.
The model file names no subsystems; reactions are grouped by the subsystem or pathway that their identifiers have in BiGG, VMH, KEGG or MetaCyc, so a group may be only a fragment of its pathway.

- 1,2-Diacyl-sn-glycerol (didodecanoyl, n-C12:0) [periplasm] → 1,2-Diacyl-sn-glycerol (didodecanoyl, n-C12:0) [cytosol]. 1,2 diacylglycerol transport via flipping (periplasm to cytoplasm, n-C12:0), no gene assigned.
- 1,2-Diacyl-sn-glycerol (ditetradec-7-enoyl, n-C14:1) [periplasm] → 1,2-Diacyl-sn-glycerol (ditetradec-7-enoyl, n-C14:1) [cytosol]. 1,2 diacylglycerol transport via flipping (periplasm to cytoplasm, n-C14:1), no gene assigned.
- 1,2-Diacyl-sn-glycerol (dihexadecanoyl, n-C16:0) [periplasm] → 1,2-Diacyl-sn-glycerol (dihexadecanoyl, n-C16:0) [cytosol]. 1,2 diacylglycerol transport via flipping (periplasm to cytoplasm, n-C16:0), no gene assigned.
- ATP [cytosol] + H2O [cytosol] + 1,4-alpha-D-glucan [periplasm] → 1,4-alpha-D-glucan [cytosol] + ADP [cytosol] + H+ [cytosol] + Phosphate [cytosol]. 1,4-alpha-D-glucan transport via ABC system (periplasm), no gene assigned.
- 2-tetradecanoyl-sn-glycerol 3-phosphate [periplasm] → 2-tetradecanoyl-sn-glycerol 3-phosphate [cytosol]. 2-Acyl-sn-glycero-3-phosphatidate (n-C14:0) transporter via facilitated diffusion (periplasm), no gene assigned.
- 2-Acyl-sn-glycero-3-phosphoethanolamine (n-C12:0) [periplasm] → 2-Acyl-sn-glycero-3-phosphoethanolamine (n-C12:0) [cytosol]. 2-Acyl-sn-glycero-3-phosphoethanolamine (n-C12:0) transporter via facilitated diffusion (periplasm), no gene assigned.
- 2-Acyl-sn-glycero-3-phosphoethanolamine (n-C14:0) [periplasm] → 2-Acyl-sn-glycero-3-phosphoethanolamine (n-C14:0) [cytosol]. 2-Acyl-sn-glycero-3-phosphoethanolamine (n-C14:0) transporter via facilitated diffusion (periplasm), no gene assigned.
- 2-Acyl-sn-glycero-3-phosphoethanolamine (n-C14:1) [periplasm] → 2-Acyl-sn-glycero-3-phosphoethanolamine (n-C14:1) [cytosol]. 2-Acyl-sn-glycero-3-phosphoethanolamine (n-C14:1) transporter via facilitated diffusion (periplasm), no gene assigned.
- 2-Acyl-sn-glycero-3-phosphoethanolamine (n-C16:0) [periplasm] → 2-Acyl-sn-glycero-3-phosphoethanolamine (n-C16:0) [cytosol]. 2-Acyl-sn-glycero-3-phosphoethanolamine (n-C16:0) transporter via facilitated diffusion (periplasm), no gene assigned.
- 2-Acyl-sn-glycero-3-phosphoethanolamine (n-C16:1) [periplasm] → 2-Acyl-sn-glycero-3-phosphoethanolamine (n-C16:1) [cytosol]. 2-Acyl-sn-glycero-3-phosphoethanolamine (n-C16:1) transporter via facilitated diffusion (periplasm), no gene assigned.
- 2-Acyl-sn-glycero-3-phosphoethanolamine (n-C18:0) [periplasm] → 2-Acyl-sn-glycero-3-phosphoethanolamine (n-C18:0) [cytosol]. 2-Acyl-sn-glycero-3-phosphoethanolamine (n-C18:0) transporter via facilitated diffusion (periplasm), no gene assigned.
- 2-Acyl-sn-glycero-3-phosphoethanolamine (n-C18:1) [periplasm] → 2-Acyl-sn-glycero-3-phosphoethanolamine (n-C18:1) [cytosol]. 2-Acyl-sn-glycero-3-phosphoethanolamine (n-C18:1) transporter via facilitated diffusion (periplasm), no gene assigned.
- 2-Acyl-sn-glycero-3-phosphoglycerol (n-C12:0) [periplasm] → 2-Acyl-sn-glycero-3-phosphoglycerol (n-C12:0) [cytosol]. 2-Acyl-sn-glycero-3-phosphoglycerol (n-C12:0) transporter via facilitated diffusion (periplasm), no gene assigned.
- H+ [periplasm] + 4-Hydroxyphenylacetate [periplasm] → H+ [cytosol] + 4-Hydroxyphenylacetate [cytosol]. 4 hydroxyphenylacetate transport in via proton symport periplasm, encoded by WP_090289877.1.
- H+ [periplasm] + 4-Hydroxy-L-threonine [periplasm] ⇌ 4-Hydroxy-L-threonine [cytosol] + H+ [cytosol]. 4-hydroxy-L-threonine transport, no gene assigned.
- Adenine [periplasm] + H+ [periplasm] ⇌ Adenine [cytosol] + H+ [cytosol]. Adenine transport via proton symport (reversible) (periplasm), encoded by WP_090289213.1.
- Adenosine [periplasm] + H+ [periplasm] ⇌ Adenosine [cytosol] + H+ [cytosol]. Adenosine transport in via proton symport (periplasm), no gene assigned.
- ATP [cytosol] + H2O [cytosol] + D-Alanyl-D-alanine [periplasm] → ADP [cytosol] + D-Alanyl-D-alanine [cytosol] + H+ [cytosol] + Phosphate [cytosol]. D-alanyl-D-alanine (DalaDala) transport via ABC system (periplasm), encoded by WP_090289027.1 and WP_090289837.1 and WP_090289838.1 and WP_090289917.1 and WP_090290360.1.
- L-Alanine [periplasm] + Sodium [periplasm] → L-Alanine [cytosol] + Sodium [cytosol]. L-alanine transport in via sodium symport (periplasm), encoded by WP_090290456.1.
- Allantoin [periplasm] + H+ [periplasm] ⇌ Allantoin [cytosol] + H+ [cytosol]. Allantoin transport in via proton symport (periplasm), encoded by WP_090290443.1.
- Arsenite [cytosol] + Sodium [periplasm] → Sodium [cytosol] + Arsenite [periplasm]. Arsenite transporter via sodium antiport (periplasm), encoded by WP_090289966.1.
- ATP [cytosol] + H2O [cytosol] + Cys-Gly [periplasm] → ADP [cytosol] + Cys-Gly [cytosol] + H+ [cytosol] + Phosphate [cytosol]. L-Cysteinylglycine (Cys-Gly) transport via ABC system (periplasm), encoded by WP_090289027.1 and WP_090289837.1 and WP_090289838.1 and WP_090289917.1 and WP_090290360.1.
- L-Carnitine [periplasm] + H+ [periplasm] ⇌ L-Carnitine [cytosol] + H+ [cytosol]. L-carnitine outward transport (H+ antiport), no gene assigned.
- H+ [periplasm] + D Arabinose [cytosol] → H+ [cytosol] + D Arabinose [periplasm]. D-arabinose transport via proton antiport (periplasm), encoded by WP_090289141.1.
- Glycine [periplasm] + Sodium [periplasm] → Glycine [cytosol] + Sodium [cytosol]. Glycine transport in via sodium symport (periplasm), encoded by WP_090290456.1.
- H2O [periplasm] ⇌ H2O [cytosol]. H2O transport via diffusion (periplasm), spontaneous (no gene).
- ATP [cytosol] + H2O [cytosol] + L-Histidine [periplasm] → ADP [cytosol] + H+ [cytosol] + L-Histidine [cytosol] + Phosphate [cytosol]. L-histidine transport via ABC system (periplasm) (EC 3.6.3.21), no gene assigned.
- ATP [cytosol] + H2O [cytosol] + 1,2-didodecanoyl-sn-glycerol 3-phosphate [cytosol] → ADP [cytosol] + H+ [cytosol] + Phosphate [cytosol] + 1,2-didodecanoyl-sn-glycerol 3-phosphate [periplasm]. Phosphatidate transport via ABC system (n-C12:0, periplasm), encoded by WP_090289060.1 or WP_090289069.1.
- ATP [cytosol] + H2O [cytosol] + 1,2-ditetradecanoyl-sn-glycerol 3-phosphate [cytosol] → ADP [cytosol] + H+ [cytosol] + Phosphate [cytosol] + 1,2-ditetradecanoyl-sn-glycerol 3-phosphate [periplasm]. Phosphatidate transport via ABC system (n-C14:0, periplasm), encoded by WP_090289060.1 or WP_090289069.1.
- ATP [cytosol] + H2O [cytosol] + 1,2-ditetradec-7-enoyl-sn-glycerol 3-phosphate [cytosol] → ADP [cytosol] + H+ [cytosol] + Phosphate [cytosol] + 1,2-ditetradec-7-enoyl-sn-glycerol 3-phosphate [periplasm]. Phosphatidate transport via ABC system (n-C14:1, periplasm), encoded by WP_090289060.1 or WP_090289069.1.
- ATP [cytosol] + H2O [cytosol] + 1,2-dihexadecanoyl-sn-glycerol 3-phosphate [cytosol] → ADP [cytosol] + H+ [cytosol] + Phosphate [cytosol] + 1,2-dihexadecanoyl-sn-glycerol 3-phosphate [periplasm]. Phosphatidate transport via ABC system (n-C16:0, periplasm), encoded by WP_090289060.1 or WP_090289069.1.
- ATP [cytosol] + H2O [cytosol] + Phosphatidylethanolamine (didodecanoyl, n-C12:0) [cytosol] → ADP [cytosol] + H+ [cytosol] + Phosphate [cytosol] + Phosphatidylethanolamine (didodecanoyl, n-C12:0) [periplasm]. Phosphatidylethanolamine transport via ABC system (n-C12:0, periplasm), encoded by WP_090289060.1 or WP_090289061.1 or WP_090289069.1.
- ATP [cytosol] + H2O [cytosol] + Phosphatidylethanolamine (ditetradecanoyl, n-C14:0) [cytosol] → ADP [cytosol] + H+ [cytosol] + Phosphate [cytosol] + Phosphatidylethanolamine (ditetradecanoyl, n-C14:0) [periplasm]. Phosphatidylethanolamine transport via ABC system (n-C14:0, periplasm), encoded by WP_090289060.1 or WP_090289069.1.
- ATP [cytosol] + H2O [cytosol] + Phosphatidylethanolamine (ditetradec-7-enoyl, n-C14:1) [cytosol] → ADP [cytosol] + H+ [cytosol] + Phosphate [cytosol] + Phosphatidylethanolamine (ditetradec-7-enoyl, n-C14:1) [periplasm]. Phosphatidylethanolamine transport via ABC system (n-C14:1, periplasm), encoded by WP_090289060.1 or WP_090289069.1.
- ATP [cytosol] + H2O [cytosol] + Phosphatidylethanolamine (dihexadecanoyl, n-C16:0) [cytosol] → ADP [cytosol] + H+ [cytosol] + Phosphate [cytosol] + Phosphatidylethanolamine (dihexadecanoyl, n-C16:0) [periplasm]. Phosphatidylethanolamine transport via ABC system (n-C16:0, periplasm), encoded by WP_090289060.1 or WP_090289061.1 or WP_090289069.1.
- ATP [cytosol] + H2O [cytosol] + Phosphatidylethanolamine (dihexadec-9enoyl, n-C16:1) [cytosol] → ADP [cytosol] + H+ [cytosol] + Phosphate [cytosol] + Phosphatidylethanolamine (dihexadec-9enoyl, n-C16:1) [periplasm]. Phosphatidylethanolamine transport via ABC system (n-C16:1, periplasm), encoded by WP_090289060.1 or WP_090289061.1 or WP_090289069.1.
- ATP [cytosol] + H2O [cytosol] + Phosphatidylethanolamine (dioctadecanoyl, n-C18:0) [cytosol] → ADP [cytosol] + H+ [cytosol] + Phosphate [cytosol] + Phosphatidylethanolamine (dioctadecanoyl, n-C18:0) [periplasm]. Phosphatidylethanolamine transport via ABC system (n-C18:0, periplasm), encoded by WP_090289060.1 or WP_090289061.1 or WP_090289069.1.
- ATP [cytosol] + H2O [cytosol] + Phosphatidylethanolamine (dioctadec-11-enoyl, n-C18:1) [cytosol] → ADP [cytosol] + H+ [cytosol] + Phosphate [cytosol] + Phosphatidylethanolamine (dioctadec-11-enoyl, n-C18:1) [periplasm]. Phosphatidylethanolamine transport via ABC system (n-C18:1, periplasm), encoded by WP_090289060.1 or WP_090289061.1 or WP_090289069.1.
- ATP [cytosol] + H2O [cytosol] + Phosphatidylglycerophosphate (didodecanoyl, n-C12:0) [cytosol] → ADP [cytosol] + H+ [cytosol] + Phosphate [cytosol] + Phosphatidylglycerophosphate (didodecanoyl, n-C12:0) [periplasm]. Phosphatidylglycerophosphate transport via ABC system (n-C12:0, periplasm), encoded by WP_090289060.1 or WP_090289061.1 or WP_090289069.1.
- ATP [cytosol] + H2O [cytosol] + Putrescine [periplasm] → ADP [cytosol] + H+ [cytosol] + Phosphate [cytosol] + Putrescine [cytosol]. Putrescine transport via ABC system (periplasm) (EC 3.6.3.31), encoded by WP_090289241.1.
- H+ [periplasm] + Arsenate [periplasm] ⇌ Arsenate [cytosol] + H+ [cytosol]. Arsenate reversible transport via symport (periplasm), no gene assigned.
- Arsenate [cytosol] + Sodium [periplasm] → Sodium [cytosol] + Arsenate [periplasm]. Arsenate transporter via sodium antiport (periplasm), encoded by WP_090289966.1.
- ATP [cytosol] + Reduced glutathione [cytosol] + H2O [cytosol] → ADP [cytosol] + H+ [cytosol] + Phosphate [cytosol] + Reduced glutathione [periplasm]. Glutathione export via ABC system (cytoplasm to periplasm), encoded by WP_090289060.1.
- ATP [cytosol] + H2O [cytosol] + Reduced glutathione [periplasm] → ADP [cytosol] + Reduced glutathione [cytosol] + H+ [cytosol] + Phosphate [cytosol]. Reduced glutathione via ABC system (periplasm), encoded by WP_090289822.1 and WP_090289837.1 and WP_090289838.1 and WP_090289917.1.